One subsystem of Path2Models BMID000000142661, a genome-scale metabolic model of Erwinia sp. (strain Ejp617): 3 reactions and 4 genes.
The model assigns no subsystems; reactions are grouped by the KEGG pathway of their KEGG reaction, so a group may be only a fragment of its pathway. Arrows are two-way because the pipeline did not curate directions.

- 3-methyl-2-oxobutanoate + L-glutamate ⇌ L-valine zwitterion + 2-oxoglutarate in the intracellular. L-Valine:2-oxoglutarate aminotransferase (EC 2.6.1.42, 2.6.1.6), encoded by EJP617_13710 or EJP617_32610 or EJP617_11320 or EJP617_34370.
- 2-oxoglutarate + L-isoleucine zwitterion ⇌ (S)-3-methyl-2-oxovalerate + L-glutamate in the intracellular. L-Isoleucine:2-oxoglutarate aminotransferase (EC 2.6.1.42, 2.6.1.67), encoded by EJP617_13710 or EJP617_32610.
- 4-methyl-2-oxopentanoate + L-glutamate ⇌ L-leucine zwitterion + 2-oxoglutarate in the intracellular. L-Leucine:2-oxoglutarate aminotransferase (EC 2.6.1.42, 2.6.1.6, 2.6.1.67), encoded by EJP617_13710 or EJP617_32610.

Subsystem: Glucosinolate biosynthesis